UMP biosynthesis via de novo pathway in Christiangramia aestuarii

Class: Pyrimidine metabolism. Proteins placed by automatic annotation (unreviewed entries).

Sub-pathway: (S)-dihydroorotate from bicarbonate
Step 1 of 3: carbamoyl-phosphate synthase (glutamine-hydrolyzing) (EC 6.3.5.5); glutaminase (EC 3.5.1.2). Genes: carA (FLP08_03595, A0A7M3SYG5)
  hydrogencarbonate + L-glutamine + 2 ATP + H2O = carbamoyl phosphate + L-glutamate + 2 ADP + phosphate + 2 H(+) [RHEA:18633]
  L-glutamine + H2O = L-glutamate + NH4(+) [RHEA:15889]
Step 2 of 3: aspartate carbamoyltransferase (EC 2.1.3.2). Genes: pyrB (FLP08_14580, A0A7K1LSL3)
  carbamoyl phosphate + L-aspartate = N-carbamoyl-L-aspartate + phosphate + H(+) [RHEA:20013]

Sub-pathway: orotate from (S)-dihydroorotate (quinone route)
Step 1 of 1: dihydroorotate dehydrogenase (quinone) (EC 1.3.5.2). Genes: pyrD (FLP08_02525, A0A7M3SXV5)
  (S)-dihydroorotate + a quinone = orotate + a quinol [RHEA:30187]

Sub-pathway: UMP from orotate
Step 1 of 2: orotate phosphoribosyltransferase (EC 2.4.2.10). Genes: pyrE (FLP08_02980, A0A7M3SY45)
  orotidine 5'-phosphate + diphosphate = orotate + 5-phospho-alpha-D-ribose 1-diphosphate [RHEA:10380]
Step 2 of 2: orotidine-5'-phosphate decarboxylase (EC 4.1.1.23). Genes: pyrF (FLP08_04675, A0A7K1LM94)
  orotidine 5'-phosphate + H(+) = UMP + CO2 [RHEA:11596]
